One subsystem of EMBL GEMs Rhizobium oryzae B4P, a genome-scale metabolic model of Rhizobium oryzae B4P: 8 reactions and 7 genes.
The model file names no subsystems; reactions are grouped by the subsystem or pathway that their identifiers have in BiGG, VMH, KEGG or MetaCyc, so a group may be only a fragment of its pathway.

reaction | equation | compartment | EC | gene rule | PMID
Benzoylsuccinyl-CoA thiolase | CoA + 4 H+ + O-Succinylbenzoyl-CoA <-> Succinyl-CoA + Benzoyl-CoA | cytosol | - | - | -
Succinyl:benzoate CoA transferase | 4 H+ + Succinyl-CoA + Benzoate <-> Succinate + Benzoyl-CoA | cytosol | - | - | -
Benzyl alcohol dehydrogenase | NAD+ + Benzyl alcohol <-> H+ + NADH + Benzaldehyde | cytosol | 1.1.1.90 | WP_085420948.1 | -
Benzaldehyde dehydrogenase | H2O + NAD+ + Benzaldehyde -> 2 H+ + NADH + Benzoate | cytosol | 1.2.1.29 | WP_085424693.1 | -
Benzoate CoA ligase | ATP + CoA + 4 H+ + Benzoate -> AMP + Diphosphate + Benzoyl-CoA | cytosol | 6.2.1.25 | WP_085421847.1 | -
VNDH 2 | H2O + NAD+ + 4-Hydroxybenzaldehyde -> 4-Hydroxybenzoate + 2 H+ + NADH | cytosol | 1.2.1.64 | WP_085421288.1 or WP_085424693.1 | -
4-hydroxybenzoate--coenzyme A ligase | 4-Hydroxybenzoate + ATP + CoA -> AMP + Diphosphate + 4 hydroxybenoyl CoA | cytosol | 6.2.1.27 | WP_085421847.1 | -
4-hydroxybenzoylCoA reducatse | 6 H+ + 4 hydroxybenoyl CoA + Ferredoxin (reduced form 4:2) -> H2O + Benzoyl-CoA + Ferredoxin (oxidized form 4:2) | cytosol | - | WP_085419628.1 and WP_085420439.1 and WP_085421051.1 | -

Subsystem: Aromatic Compound degradation